# Protein homeostasis > proteolysis > protease inhibitor activities > Bowman-Birk protease inhibitor

Organism: Elaeis guineensis
Source: MapMan bin assignment (PLAZA 5.0)

Genes assigned to this bin (11):
p5.00_sc00029_p0031, p5.00_sc00362_p0005, p5.00_sc00050_p0156, p5.00_sc00362_p0006, p5.00_sc00029_p0032, p5.00_sc00050_p0155, p5.00_sc00028_p0063, p5.00_sc00029_p0030, p5.00_sc00029_p0034, p5.00_sc00029_p0033, p5.00_sc21486_p0001

Identifier: 19.4.6.3
Parent bin: Protein homeostasis > proteolysis > protease inhibitor activities
